Organism: Canis familiaris

Inferred computationally, by protein orthology, from the curated human pathway; names of forms and residue numbers follow that pathway's proteins.

Steps:

Reaction 1: Nascent polypeptide:mRNA:ribosome complex binds signal recognition particle (SRP)
Reaction: ribosome:mRNA:polypeptide+signal + Signal Recognition Particle => SRP:polypeptide+signal:ribosome
Location: cytosol
Where:
  ribosome:mRNA:polypeptide+signal = complex of 80S ribosome, nascent polypeptide with signal sequence, Ghost homologue of mRNA
  80S ribosome = complex of 40S ribosomal complex, 60S ribosomal complex
  40S ribosomal complex = complex of RPS24 (LOC100855538), RPS16, RPS3A, RPS8, RPS7, RPS15, Ghost homologue of 18S rRNA, Homologues of RPS21, RPS11, RPS25, RPS18, RPS27,RPS27L, RPS2(1-293), RPS9, RPS26, RPS12, RPS23, A0A8I3P446, RPS4X,RPS4Y1,RPS4Y2, RPS19, RPS3, RPS28, RPS14, RPS13, RPS27A(77-156) homologue A0A8I3NUE4, Homologues of RPS6, Homologues of RPS10, RPSA, RPS29, LOC106559461, A0A8I3PTD7, LOC119865194, RPS5
  Homologues of RPS21 = any of RPS21 (LOC119876172), LOC100856611
  RPS27,RPS27L = any of A0A8I3Q4U6, A0A8I3S6U7
  RPS4X,RPS4Y1,RPS4Y2 = any of A0A8I3NM91(2-263), Homologues of RPS4Y1
  Homologues of RPS4Y1 = any of LOC102154781, A0A8I3NM91(1-263), RPS4X
  Homologues of RPS6 = any of RPS6, A0A8I3PIQ0
  Homologues of RPS10 = any of A0A8I3PC62, RPS10
  60S ribosomal complex = complex of RPL34, Homologues of RPL23A, Homologues of RPL32, RPL36, RPL18A, RPL13, RPL12, Ghost homologue of RPL37A, Homologues of RPL15, RPL7A, LOC106558335, RPL28, Homologues of RPL4, RPL22,RPL22L1, RPL7, RPL13A, Homologues of RPL27A, RPL6, RPL3,RPL3L, RPLP2, RPLP0, RPL35, RPL35A, A0A8I3PFZ3, RPL8, RPL10A, RPL14, RPL27, Ghost homologue of 5S rRNA, RPL38, LOC608703, RPL39,RPL39L, A0A8I3RZN9, A0A8I3N6Y5, Ghost homologue of 5.8S rRNA, Ghost homologue of RPL41, RPL24, Ghost homologue of 28S rRNA, RPL36A,RPL36AL, RPL30, LOC119876347, RPL19, RPL23, LOC608750, RPL9, A0A8I3MYT3, RPL18, RPL10,RPL10L, RPLP1, A0A8I3N0Y6
  Homologues of RPL23A = any of A0A8I3MME4, A0A8I3PTV2, A0A8I3Q2V8, LOC106558887
  Homologues of RPL32 = any of A0A8I3N5A6, A0A8I3RZY1, RPL32
  Homologues of RPL15 = any of RPL15
  Homologues of RPL4 = any of LOC119877541, LOC100856765
  RPL22,RPL22L1 = any of RPL22, RPL22L1
  Homologues of RPL27A = any of LOC106559080(2-148), LOC119877482(2-148)
  RPL3,RPL3L = any of RPL3, RPL3L
  RPL39,RPL39L = any of A0A8I3PEN2, Homologues of RPL39L
  Homologues of RPL39L = any of LOC119870509, LOC119873878
  RPL36A,RPL36AL = any of Homologues of RPL36A, Homologues of RPL36AL
  Homologues of RPL36A = any of RPL36AL(2-106), LOC119868317(2-106), RPL36A
  Homologues of RPL36AL = any of LOC100687687, RPL36AL(1-106), LOC102157323, LOC119868317(1-106), LOC610388, LOC102155800, Rpl36a
  RPL10,RPL10L = any of RPL10, RPL10L
  Signal Recognition Particle = complex of SRP54, Ghost homologue of SRP9, SRP72, SRP14(2-136), SRP19, Homologues of SRP68, Ghost homologue of 7SL RNA
  Homologues of SRP68 = any of SRP68(1-627)
  SRP:polypeptide+signal:ribosome = complex of ribosome:mRNA:polypeptide+signal, Signal Recognition Particle
Evidence (PubMed): 12853463, 18455985, 16469117

Genes (106): A0A8I3MME4, A0A8I3MYT3, A0A8I3N0Y6, A0A8I3N5A6, A0A8I3N6Y5, A0A8I3NM91, A0A8I3NUE4, A0A8I3P446, A0A8I3PC62, A0A8I3PEN2, A0A8I3PFZ3, A0A8I3PIQ0, A0A8I3PTD7, A0A8I3PTV2, A0A8I3Q2V8, A0A8I3Q4U6, A0A8I3RZN9, A0A8I3RZY1, A0A8I3S6U7, LOC100687687, LOC100855538, LOC100856611, LOC100856765, LOC102154781, LOC102155800, LOC102157323, LOC106558335, LOC106558887, LOC106559080, LOC106559461, LOC119865194, LOC119868317, LOC119870509, LOC119873878, LOC119876172, LOC119876347, LOC119877482, LOC119877541, LOC608703, LOC608750, LOC610388, RPL10, RPL10A, RPL10L, RPL12, RPL13, RPL13A, RPL14, RPL15, RPL18, RPL18A, RPL19, RPL22, RPL22L1, RPL23, RPL24, RPL27, RPL28, RPL3, RPL30, RPL32, RPL34, RPL35, RPL35A, RPL36, RPL36AL, RPL38, RPL3L, RPL6, RPL7, RPL7A, RPL8, RPL9, RPLP0, RPLP1, RPLP2, RPS10, RPS11, RPS12, RPS13, RPS14, RPS15, RPS16, RPS18, RPS19, RPS2, RPS23, RPS25, RPS26, RPS28, RPS29, RPS3, RPS3A, RPS4X, RPS5, RPS6, RPS7, RPS8, RPS9, RPSA, Rpl36a, SRP14, SRP19, SRP54, SRP68, SRP72

Pathway: SRP-dependent cotranslational protein targeting to membrane
Reactome R-CFA-1799339; GO: SRP-dependent cotranslational protein targeting to membrane (GO:0006614)

Parent pathway: Translation